Phospholipid metabolism in Lysinibacillus composti

Class: Lipid metabolism. Proteins placed by automatic annotation (unreviewed entries).

Member: acyl phosphate:glycerol-3-phosphate acyltransferase (EC 2.3.1.275). Genes: plsY (EBB45_19370, A0A3N9U4D2), plsY (EBB45_03760, A0A3N9UI06)
  an acyl phosphate + sn-glycerol 3-phosphate = a 1-acyl-sn-glycero-3-phosphate + phosphate [RHEA:34075]
Member: phosphate acyltransferase (EC 2.3.1.274). Genes: plsX (EBB45_08440, A0A3N9UFS9)
  a fatty acyl-[ACP] + phosphate = an acyl phosphate + holo-[ACP] [RHEA:42292]
